Pathway: Ribosome - Pseudomonas allii To-1
KEGG pathway pdal03010
Organism: Pseudomonas allii To-1 (Prokaryotes > Bacteria > other Gammaproteobacteria > Pseudomonadales)
Genes are placed on KEGG's reference pathway by orthology. The organism may not use every step.
Only part of this genome's gene assignments is listed here.
Class: Genetic Information Processing > Translation

Genes
rplK (PALTO1_53230): large subunit ribosomal protein L11 [K02867]
rplX (PALTO1_53010): large subunit ribosomal protein L24 [K02895]
rpmB (PALTO1_57690): large subunit ribosomal protein L28 [K02902]
rpmG (PALTO1_57680): large subunit ribosomal protein L33 [K02913]
rpsS (PALTO1_53080): small subunit ribosomal protein S19 [K02965]
